MapMan bin: Protein homeostasis > proteolysis > metallopeptidase activities > aminopeptidase activities > M1-class aminopeptidase activities
Species: Zea mays
Database: MapMan bin assignment (MapMan store resource 537)
Identifier: 19.4.5.6.4
Parent bin: Protein homeostasis > proteolysis > metallopeptidase activities > aminopeptidase activities
Child terms with annotated genes: Protein homeostasis > proteolysis > metallopeptidase activities > aminopeptidase activities > M1-class aminopeptidase activities > leucyl aminopeptidase (1); Protein homeostasis > proteolysis > metallopeptidase activities > aminopeptidase activities > M1-class aminopeptidase activities > broad substrate-specificity aminopeptidase (MPA1) (1); Protein homeostasis > proteolysis > metallopeptidase activities > aminopeptidase activities > M1-class aminopeptidase activities > aminopeptidase (APM1) (3)

Protein homeostasis > proteolysis > metallopeptidase activities > aminopeptidase activities > M1-class aminopeptidase activities > leucyl aminopeptidase (1):
- LOC100382637 (M1 family metallopeptidase)

Protein homeostasis > proteolysis > metallopeptidase activities > aminopeptidase activities > M1-class aminopeptidase activities > broad substrate-specificity aminopeptidase (MPA1) (1):
- LOC100280242 (uncharacterized LOC100280242)

Protein homeostasis > proteolysis > metallopeptidase activities > aminopeptidase activities > M1-class aminopeptidase activities > aminopeptidase (APM1) (3):
- LOC103627107 (aminopeptidase M1-A)
- LOC103634048 (aminopeptidase M1-C)
- LOC103643317 (aminopeptidase M1-B)
